L-valine biosynthesis in Senna tora

Class: Amino-acid biosynthesis. Proteins placed by automatic annotation (unreviewed entries).

Sub-pathway: L-valine from pyruvate
Step 1 of 4: acetolactate synthase (EC 2.2.1.6). Genes: G2W53_042585 (A0A834SU44), G2W53_002549 (A0A835CEW4)
  2 pyruvate + H(+) = (2S)-2-acetolactate + CO2 [RHEA:25249]
Step 2 of 4: ketol-acid reductoisomerase (NADP(+)) (EC 1.1.1.86); ketol-acid reductoisomerase [NAD(P)(+)] (EC 1.1.1.383). Genes: G2W53_021072 (A0A834TIP5)
  (2R)-2,3-dihydroxy-3-methylbutanoate + NADP(+) = (2S)-2-acetolactate + NADPH + H(+) [RHEA:22068]
  (2R,3R)-2,3-dihydroxy-3-methylpentanoate + NADP(+) = (S)-2-ethyl-2-hydroxy-3-oxobutanoate + NADPH + H(+) [RHEA:13493]
Step 3 of 4: dihydroxy-acid dehydratase (EC 4.2.1.9). Genes: G2W53_005724 (A0A835CFU2)
  (2R)-2,3-dihydroxy-3-methylbutanoate = 3-methyl-2-oxobutanoate + H2O [RHEA:24809]
  (2R,3R)-2,3-dihydroxy-3-methylpentanoate = (S)-3-methyl-2-oxopentanoate + H2O [RHEA:27694]

Not placed at a step:
Other members. Genes: G2W53_022453 (A0A834TUE2)
